Protein biosynthesis > organelle machinery > mitochondrial ribosome biogenesis > large ribosomal subunit proteome > component mL105
Chenopodium quinoa, MapMan bin assignment (MapMan store resource 546)

Identifier: 17.6.1.2.41
Parent bin: Protein biosynthesis > organelle machinery > mitochondrial ribosome biogenesis > large ribosomal subunit proteome

Genes assigned to this bin (2):
- aur62012893-ra
- aur62027117-ra
